Lyases: carbon-carbon lyases (EC 4.1) in the metabolic network seed_Seed272623_1 of Lactococcus lactis subsp. lactis (strain IL1403) (Streptococcus lactis)

- oxaloacetate carboxy-lyase (pyruvate-forming) (rxn00162): H(+) + oxaloacetate => CO2 + pyruvate [cytoplasm]. Genes: peg.1220. EC 4.1.1.112, 4.1.3.17, 1.1.1.38, 1.1.1.40
- R00755 (rxn00544): 2-(1-hydroxyethyl)thiamine diphosphate <=> thiamine diphosphate + acetaldehyde [cytoplasm]. Genes: peg.1339. EC 4.1.1.1
- N-[(R)-4'-Phosphopantothenoyl]-L-cysteine carboxy-lyase (rxn02341): H(+) + N-[(R)-4-phosphopantothenoyl]-L-cysteine => CO2 + (R)-4'-phosphopantetheine [cytoplasm]. Genes: peg.587 and peg.588. EC 4.1.1.36
- D-fructose-6-phosphate D-erythrose-4-phosphate-lyase (adding phosphate; acetyl-phosphate-forming) (rxn00548): beta-D-fructose 6-phosphate + phosphate <=> D-erythrose 4-phosphate + acetyl phosphate + H2O [cytoplasm]. Genes: peg.1543. EC 4.1.2.22
- 1-(5-phospho-D-ribosyl)-5-amino-4-imidazolecarboxylate carboxy-lyase (rxn02938): H(+) + 5-amino-1-(5-phospho-D-ribosyl)imidazole-4-carboxylate => 5-amino-1-(5-phospho-beta-D-ribosyl)imidazole + CO2 [cytoplasm]. Genes: peg.1552 and peg.1553. EC 4.1.1.21, 5.4.99.18
- 4-(2-carboxyphenyl)-4-oxobutanoyl-CoA dehydratase (cyclizing) (rxn05024): H(+) + 2-succinylbenzoyl-CoA => 1,4-dihydroxy-2-naphthoyl-CoA + H2O [cytoplasm]. Genes: peg.748. EC 4.1.3.36
- 2-Acetolactate carboxy-lyase (rxn02113): (2S)-2-acetolactate + H(+) => ACTN + CO2 [cytoplasm]. Genes: peg.1263 or peg.1139. EC 4.1.1.5
- 1-(2-Carboxyphenylamino)-1-deoxy-D-ribulose-5-phosphate carboxy-lyase(cyclizing) (rxn02507): 1-(2-carboxyphenylamino)-1-deoxy-D-ribulose 5-phosphate + H(+) => CO2 + (1S,2R)-1-C-(indol-3-yl)glycerol 3-phosphate + H2O [cytoplasm]. Genes: peg.1508. EC 4.1.1.48
- O-Succinylbenzoyl-CoA 1,4-dihydroxy-2-naphthoate-lyase (rxn02898): 2-succinylbenzoyl-CoA => CoA + 1,4-dihydroxy-2-naphthoate [cytoplasm]. Genes: peg.748. EC 4.1.3.36
- Sedoheptulose 1,7-bisphosphate D-glyceraldehyde-3-phosphate-lyase (rxn01334): D-erythrose 4-phosphate + dihydroxyacetone phosphate <=> D-sedoheptulose 1,7-bisphosphate [cytoplasm]. Genes: peg.1956. EC 4.1.2.13
- 4-Carboxymuconolactone carboxy-lyase (rxn02483): H(+) + (R)-2-(carboxymethyl)-5-oxo-2,5-dihydro-2-furoate => CO2 + (4,5-dihydro-5-oxofuran-2-yl)-acetate [cytoplasm]. Genes: peg.1577. EC 4.1.1.44
- chorismate pyruvate-lyase (amino-accepting; anthranilate-forming) (rxn00726): chorismate + NH4(+) => anthranilate + H(+) + pyruvate + H2O [cytoplasm]. Genes: peg.1510 and peg.1511. EC 4.1.3.27
- ATP:(R)-5-diphosphomevalonate carboxy-lyase (adding ATP; isopentenyl-diphosphate-forming) (rxn00829): ATP + (R)-5-diphosphomevalonate => ADP + CO2 + isopentenyl diphosphate + phosphate [cytoplasm]. Genes: peg.413. EC 4.1.1.33
- orotidine-5'-phosphate carboxy-lyase (UMP-forming) (rxn00710): orotidine 5'-phosphate + H(+) => UMP + CO2 [cytoplasm]. Genes: peg.1380. EC 4.1.1.23
- isocitrate glyoxylate-lyase (succinate-forming) (rxn00336): isocitrate(3-) <=> succinate + glyoxylate [cytoplasm]. EC 4.1.3.1
- D-Xylulose 5-phosphate D-glyceraldehyde-3-phosphate-lyase (adding phosphate; acetyl-phosphate-forming) (rxn01187): D-xylulose 5-phosphate + phosphate => D-glyceraldehyde 3-phosphate + acetyl phosphate + H2O [cytoplasm]. Genes: peg.1543. EC 4.1.2.22, 4.1.2.9
- D-fructose-1,6-bisphosphate D-glyceraldehyde-3-phosphate-lyase (glycerone-phosphate-forming) (rxn00786): beta-D-fructose 1,6-bisphosphate <=> D-glyceraldehyde 3-phosphate + dihydroxyacetone phosphate [cytoplasm]. Genes: peg.1956. EC 4.1.2.13
- 4-hydroxy-2-oxoglutarate glyoxylate-lyase (pyruvate-forming) (rxn00328): 4-hydroxy-2-oxoglutarate <=> pyruvate + glyoxylate [cytoplasm]. Genes: peg.1668. EC 4.1.3.16, 4.1.3.17, 4.1.3.42
- 2-amino-4-hydroxy-6-(D-erythro-1,2,3-trihydroxypropyl)-7,8-dihydropteridine glycolaldehyde-lyase (rxn02504): Dihydroneopterin <=> 6-hydroxymethyl-7,8-dihydropterin + glycolaldehyde [cytoplasm]. Genes: peg.1187. EC 4.1.2.25
- (1S,2R)-1-C-(indol-3-yl)glycerol 3-phosphate D-glyceraldehyde-3-phosphate-lyase (rxn01682): D-glyceraldehyde 3-phosphate + indole <=> (1S,2R)-1-C-(indol-3-yl)glycerol 3-phosphate [cytoplasm]. Genes: peg.1503 and peg.1504. EC 4.1.2.8, 4.2.1.20
- 2-dehydro-3-deoxy-D-gluconate-6-phosphate D-glyceraldehyde-3-phosphate-lyase (rxn03884): D-glyceraldehyde 3-phosphate + pyruvate <=> 2-dehydro-3-deoxy-6-phospho-D-gluconate [cytoplasm]. Genes: peg.1668. EC 4.1.2.14, 4.1.2.55
- 2-deoxy-D-ribose-5-phosphate acetaldehyde-lyase (D-glyceraldehyde-3-phosphate-forming) (rxn00784): D-glyceraldehyde 3-phosphate + acetaldehyde <=> 2-deoxy-D-ribose 5-phosphate [cytoplasm]. Genes: peg.1481. EC 4.1.2.4
- meso-2,6-diaminoheptanedioate carboxy-lyase (L-lysine-forming) (rxn00313): H(+) + meso-2,6-diaminopimelate => L-lysine + CO2 [cytoplasm]. Genes: peg.1319. EC 4.1.1.20
- D-ribulose 5-phosphate formate-lyase (L-3,4-dihydroxybutan-2-one 4-phosphate-forming) (rxn05040): D-ribulose 5-phosphate => 1-deoxy-L-glycero-tetrulose 4-phosphate + H(+) + formate [cytoplasm]. Genes: peg.1018. EC 4.1.99.12
- D-Fructose 1-phosphate D-glyceraldehyde-3-phosphate-lyase (rxn01870): beta-D-fructose 1-phosphate <=> D-glyceraldehyde + dihydroxyacetone phosphate [cytoplasm]. Genes: peg.1956. EC 4.1.2.13
- L-aspartate 1-carboxy-lyase (beta-alanine-forming) (rxn00346): L-aspartate + H(+) => CO2 + beta-alanine [cytoplasm]. EC 4.1.1.11
- 2-oxo-4-hydroxy-4-carboxy-5-ureidoimidazoline decarboxylase (rxn04456): (S)-2-oxo-4-hydroxy-4-carboxy-5-ureidoimidazoline + H(+) => CO2 + allantoin [cytoplasm]. EC 4.1.1.-
- 4-amino-4-deoxychorismate pyruvate-lyase (rxn03841): 4-amino-4-deoxychorismate => H(+) + pyruvate + 4-aminobenzoate [cytoplasm]. Genes: peg.1349. EC 4.1.3.38
- Chorismate pyruvate-lyase (amino-accepting) (rxn00727): chorismate + L-glutamine => anthranilate + H(+) + pyruvate + L-glutamate [cytoplasm]. Genes: peg.1510 and peg.1511. EC 4.1.3.27
- L-glutamate 1-carboxy-lyase (4-aminobutanoate-forming) (rxn00194): H(+) + L-glutamate => CO2 + 4-aminobutanoate [cytoplasm]. Genes: peg.1325. EC 4.1.1.15
- citrate oxaloacetate-lyase (forming acetate from the pro-S carboxymethyl group of citrate) (rxn00265): citrate <=> acetate + oxaloacetate [cytoplasm]. Genes: peg.1223 and peg.1224 and peg.1225. EC 4.1.3.6
